Pathway: ABC transporters - Corynebacterium durum
KEGG pathway cdur02010
Organism: Corynebacterium durum (Prokaryotes > Bacteria > Actinomycetota > Corynebacterium)
Derived from the reference map by orthology, which does not show that the pathway is active here.
Class: Environmental Information Processing > Membrane transport

The ATP-binding cassette (ABC) transporters form one of the largest known protein families, and are widespread in bacteria, archaea, and eukaryotes. They couple ATP hydrolysis to active transport of a wide variety of substrates such as ions, sugars, lipids, sterols, peptides, proteins, and drugs. The structure of a prokaryotic ABC transporter usually consists of three components; typically two integral membrane proteins each having six transmembrane segments, two peripheral proteins that bind and hydrolyze ATP, and a periplasmic (or lipoprotein) substrate-binding protein. Many of the genes for the three components form operons as in fact observed in many bacterial and archaeal genomes. On the other hand, in a typical eukaryotic ABC transporter, the membrane spanning protein and the ATP-binding protein are fused, forming a multi-domain protein with the membrane-spanning domain (MSD) and the nucleotide-binding domain (NBD).

[Interactions and regulation (reference wiring, genes placed by orthology)]
  Orthophosphate is linked to pstS2 (relation type not given).
  Nitrate/Nitrite/Cyanate is linked to the complex of cmpB + cmpC (relation type not given).
  Lipopolysaccharide is linked to the complex of tagH + tagG (relation type not given).
  Hemine is linked to the complex of lolD1 + CDUR_08105 [hrtB] (relation type not given).
  Molybdate is linked to the complex of cysW + modA (relation type not given).
  Maltose/Maltodextrin is linked to sugC (relation type not given).
  Betaine/Choline/L-Proline is linked to the complex of opuBA1/opuBA2 + opuBB1 group (opuBB1, opuCB1, opuCB2, opuBB2) + osmF/opuCC (relation type not given).
  Galactose oligosaccharide/Cyclomaltodextrin/Maltodextrin is linked to sugC (relation type not given).
  Melibiose/Raffinose/Isomaltotriose is linked to sugC (relation type not given).
  Mannitol/D-Sorbitol is linked to sugC (relation type not given).
  D-Methionine is linked to the complex of metN2 + metI + metQ (relation type not given).
  Sucrose/Maltose/alpha,alpha-Trehalose is linked to sugC (relation type not given).
  Oligopeptide is linked to the complex of gsiA + gsiD + dppB + oppA (relation type not given).
  alpha,alpha-Trehalose/Maltose is linked to the complex of sugB + sugA + CDUR_02970 [thuE] (relation type not given).
  Cellobiose is linked to sugC (relation type not given).
  alpha-1,5-L-Arabinobiose/alpha-1,5-L-Arabinotriose/alpha-1,5-L-Arabinotetraose is linked to sugC (relation type not given).
  Chitobiose is linked to sugC (relation type not given).
  Coelichelin/Fe-enterobactin is linked to the complex of fepB/yhfQ + yfiZ/fepD + yusV3/yusV4 + fepG1/fepG2 (relation type not given).
  D-Glucose/D-Mannose is linked to sugC (relation type not given).
  Zinc cation/Manganese/Fe2+ is linked to the complex of yusV1 + mntB2 + mntB1 + troA (relation type not given).
  AI-2/D-Ribose/D-Xylose is linked to the complex of rbsA + rbsC2 + rbsB (relation type not given).
  Cobalt ion is linked to the complex of cbiQ + cbiM + cbiO + cbiN (relation type not given).
  Nickel is linked to the complex of cbiQ + cbiM + cbiO (relation type not given).
  Biotin is linked to the complex of ecfT2 + bioM + bioY (relation type not given).
  Biotin is linked to the complex of ecfT1/ykoC/CDUR_12085 [ecfT] + bioY (relation type not given).

[Genes]
  cmpC (CDUR_09415): Bicarbonate transport ATP-binding protein CmpC [K15576]
  cmpB (CDUR_09420): Bicarbonate transport system permease protein CmpB [K15577]
  modA (CDUR_05640): Molybdate-binding periplasmic protein precursor [K02020]
  cysW (CDUR_05635): Sulfate transport system permease protein CysW [K02017, K02018; EC 7.3.2.5]
  osmF (CDUR_05515): Putative osmoprotectant uptake system substrate-binding protein OsmF precursor [K05845]
  opuCC (CDUR_08600): Glycine betaine/carnitine/choline-binding protein OpuCC precursor [K05845]
  opuBB1 (CDUR_05520): Choline transport system permease protein OpuBB [K05846]
  opuCB1 (CDUR_05525): Carnitine transport permease protein OpuCB [K05846]
  opuCB2 (CDUR_08605): Glycine betaine/carnitine/choline transport system permease protein OpuCB [K05846]
  opuBB2 (CDUR_08615): Choline transport system permease protein OpuBB [K05846]
  opuBA1 (CDUR_05530): Choline transport ATP-binding protein OpuBA [K05847; EC 7.6.2.9]
  opuBA2 (CDUR_08610): Choline transport ATP-binding protein OpuBA [K05847; EC 7.6.2.9]
  sugC (CDUR_11495): Trehalose import ATP-binding protein SugC [K10112; EC 7.5.2.-]
  CDUR_02970: putative ABC transporter-binding protein precursor [K10236]
  sugA (CDUR_02965): Trehalose transport system permease protein SugA [K10237]
  sugB (CDUR_02960): Trehalose transport system permease protein SugB [K10238]
  rbsB (CDUR_10200): D-ribose-binding periplasmic protein precursor [K10439]
  rbsC2 (CDUR_10195): Ribose transport system permease protein RbsC [K10440]
  rbsA (CDUR_10190): Ribose import ATP-binding protein RbsA [K10441; EC 7.5.2.7]
  rbsD (CDUR_10210): D-ribose pyranase [K06726; EC 5.4.99.62]
  pstS2 (CDUR_11375): Phosphate-binding protein PstS 2 precursor [K02040]
  metQ (CDUR_02480): D-methionine-binding lipoprotein MetQ precursor [K02073]
  metI (CDUR_02470): D-methionine transport system permease protein MetI [K02072]
  metN2 (CDUR_02475): Methionine import ATP-binding protein MetN 2 [K02071]
  oppA (CDUR_04760): Oligopeptide-binding protein OppA precursor [K15580]
  dppB (CDUR_04765): Dipeptide transport system permease protein DppB [K15581]
  gsiD (CDUR_04770): Glutathione transport system permease protein GsiD [K15582]
  gsiA (CDUR_04775): Glutathione import ATP-binding protein GsiA [K10823, K15583]
  fepB (CDUR_06900): Ferrienterobactin-binding periplasmic protein precursor [K23185]
  yhfQ (CDUR_00220): Putative ABC transporter substrate-binding lipoprotein YhfQ precursor [K25286]
  yfiZ (CDUR_06885): putative siderophore transport system permease protein YfiZ precursor [K23186]
  fepD (CDUR_11530): Ferric enterobactin transport system permease protein FepD [K23186]
  fepG1 (CDUR_06890): Ferric enterobactin transport system permease protein FepG [K23187]
  fepG2 (CDUR_11535): Ferric enterobactin transport system permease protein FepG [K23187]
  yusV3 (CDUR_06895): putative siderophore transport system ATP-binding protein YusV [K23188; EC 7.2.2.17, 7.2.2.-]
  yusV4 (CDUR_11540): putative siderophore transport system ATP-binding protein YusV [K23188; EC 7.2.2.17, 7.2.2.-]
  troA (CDUR_00560): Periplasmic zinc-binding protein TroA precursor [K11707]
  mntB1 (CDUR_00570): Manganese transport system membrane protein MntB [K11708]
  mntB2 (CDUR_00575): Manganese transport system membrane protein MntB [K11709]
  yusV1 (CDUR_00565): putative siderophore transport system ATP-binding protein YusV [K11710; EC 7.2.2.5]
  cbiN (CDUR_11115): Cobalt transport protein CbiN [K02009]
  cbiM (CDUR_11120): Cobalt transport protein CbiM [K02007]
  cbiQ (CDUR_11110): Cobalt transport protein CbiQ [K02008]
  cbiO (CDUR_11105): Cobalt import ATP-binding protein CbiO [K02006]
  bioY (CDUR_07790): Biotin transporter BioY [K03523]
  ecfT2 (CDUR_07800): Energy-coupling factor transporter transmembrane protein EcfT [K16783]
  bioM (CDUR_07795): Biotin transport ATP-binding protein BioM [K16784; EC 7.6.2.-]
  ecfT1 (CDUR_00830): Energy-coupling factor transporter transmembrane protein EcfT [K16785]
  ykoC (CDUR_04745): Putative HMP/thiamine permease protein YkoC [K16785]
  CDUR_12085: hypothetical protein [K16785]
  tagG (CDUR_00595): Teichoic acid translocation permease protein TagG [K09690]
  tagH (CDUR_00590): Teichoic acids export ATP-binding protein TagH [K09691; EC 7.5.2.14]
  CDUR_08105: FtsX-like permease family protein [K09813]
  lolD1 (CDUR_08110): Lipoprotein-releasing system ATP-binding protein LolD [K09814; EC 7.6.2.-]
  CDUR_01480: ABC-2 family transporter protein [K20460]
  CDUR_01485: ABC-2 family transporter protein [K20461]
  drrA1 (CDUR_01475): Daunorubicin/doxorubicin resistance ATP-binding protein DrrA [K20459]
  CDUR_12265: ABC-2 family transporter protein [K20491]
  yxlF2 (CDUR_12270): putative ABC transporter ATP-binding protein YxlF [K20490]
  ftsX (CDUR_03315): Cell division protein FtsX [K09811]
  ftsE (CDUR_03310): Cell division ATP-binding protein FtsE [K09812]
  irtA1 (CDUR_00245): Iron import ATP-binding/permease protein IrtA [K14698; EC 7.-.-.-]
  irtA2 (CDUR_00840): Iron import ATP-binding/permease protein IrtA [K14698; EC 7.-.-.-]
  irtB1 (CDUR_00240): Iron import ATP-binding/permease protein IrtB [K14699; EC 7.-.-.-]
  irtB2 (CDUR_00845): Iron import ATP-binding/permease protein IrtB [K14699; EC 7.-.-.-]
  CDUR_07160: putative ABC transporter ATP-binding protein [K18230]

[Compounds on the reference map, across all species]
Orthophosphate; L-Glutamate; D-Glucose; Heme; Manganese; Glycine; Zinc cation; L-Alanine; L-Lysine; L-Aspartate; Glutathione; Sulfate; L-Arginine; L-Glutamine; L-Serine; Copper; L-Ornithine; L-Phenylalanine; Urea; Nitrite; Sucrose; sn-Glycerol 3-phosphate; D-Fructose; Oligopeptide; Dipeptide; Choline; Glycerol; Biotin; D-Ribose; L-Leucine; Putrescine; L-Histidine; myo-Inositol; N-Acetyl-D-glucosamine; L-Proline; L-Amino acid; D-Mannose; Cobalt ion; D-Xylose; L-Valine; Cellobiose; L-Threonine; Maltose; Adenosine; Lactose; Nitrate; Taurine; Riboflavin; L-Arabinose; HCO3-; Nickel; Inosine; Uridine; Spermidine; Thiosulfate; Deoxyguanosine; D-Galacturonate; Lipopolysaccharide; Thiamine; Xylitol; Guanosine; Mannitol; L-Isoleucine; 5-Aminolevulinate; Pectate; Cytidine; Carnitine; L-Cystine; Raffinose; Erythritol; Deoxyuridine; Deoxyadenosine; Betaine; D-Sorbitol; D-Methionine; Phospholipid; Deoxycytidine; Choline sulfate; Cyclomaltodextrin; alpha,alpha-Trehalose; Orthophosphoric monoester; Hydroxyproline; Inositol 1-phosphate; 4-Trimethylammoniobutanoate; 4-Amino-5-hydroxymethyl-2-methylpyrimidine; Sodium cation; Cyanate; D-Allose; Phthalate; Xylobiose; Bacitracin; Chitobiose; Nopaline; D-Rhamnose; Xanthosine; Lipoprotein; Maltotriose; Maltodextrin; Oleandomycin; Isomaltotriose; Digalacturonate; 2-Aminoethylphosphonate; Galactose oligosaccharide; Methyl beta-D-galactoside; (E)-4-(Trimethylammonio)but-2-enoate; Octopine; Ciprofloxacin; Melibiose; Deoxyinosine; Vitamin B12; Fe(III)hydroxamate; Fe(III)dicitrate; Fe-enterobactin; Molybdate; Norfloxacin; Capsular polysaccharide; Lipo-oligosaccharide; Teichoic acid; Hemine; Sparfloxacin; Moxifloxacin; Polymyxin B; Colistin sulfate; Fe2+; Fe3+; Alkanesulfonate; Coelichelin; AI-2; Mannopine; Nickel(2+); N-Formyl-4-amino-5-aminomethyl-2-methylpyrimidine; alpha-1,5-L-Arabinobiose; alpha-1,5-L-Arabinotriose; alpha-1,5-L-Arabinotetraose; Aldotetraouronic acid; Tungstate; D-Galactofuranose; S-Methyl-L-cysteine; Maltotetraose
